Peptidoglycan recycling in Caballeronia terrestris

Class: Cell wall biogenesis. Proteins placed by automatic annotation (unreviewed entries).

Member: anhydro-N-acetylmuramic acid kinase (EC 2.7.1.170). Genes: anmK (AWB67_01836, A0A158HJR2)
  1,6-anhydro-N-acetyl-beta-muramate + ATP + H2O = N-acetyl-D-muramate 6-phosphate + ADP + H(+) [RHEA:24952]
Member: UDP-N-acetylmuramate L-alanyl-gamma-D-glutamyl-meso-2,6-diaminoheptanedioate ligase (EC 6.3.2.45). Genes: mpl (AWB67_00593, A0A158FGM4)
  UDP-N-acetyl-alpha-D-muramate + L-alanyl-gamma-D-glutamyl-meso-2,6-diaminopimelate + ATP = UDP-N-acetyl-alpha-D-muramoyl-L-alanyl-gamma-D-glutamyl-meso-2,6-diaminopimelate + ADP + phosphate + H(+) [RHEA:29563]
Other members. Genes: nagZ (AWB67_01584, A0A158H9N7)
